HepG2 (ecModels, cell_lines), a genome-scale metabolic model of Homo sapiens: subsystems with one or two reactions

Nitrogen metabolism
1. HMR_5407, EC 4.2.1.1
   CO2 + H2O <-> carbonate  (extracellular)
   Genes: CA9 or CA14 or NAE1 or CA5B or CA5A or CA13

Fatty acid desaturation (odd-chain)
1. Stearoyl Coenzyme A 9-Desaturase (HMR_2288), EC 1.14.19.1
   H+ + heptadecanoyl-CoA + NADPH + O2 -> (10Z)-heptadecenoyl-CoA + 2 H2O + NADP+  (cytosol)
   Genes: SCD
2. Stearoyl Coenzyme A 9-Desaturase (HMR_2289), EC 1.14.19.1
   H+ + heptadecanoyl-CoA + NADPH + O2 -> 9-heptadecenoyl-CoA + 2 H2O + NADP+  (cytosol)
   Genes: SCD

Ascorbate and aldarate metabolism
1. HMR_6396
   dehydroascorbic acid + H+ + NADPH -> ascorbate + NADP+  (cytosol)
   Genes: GLRX2 or GLRX

Transport, Golgi to lysosome
1. HMR 7432 (HMR_7432)
   [protein]-L-serine [Golgi apparatus] <-> [protein]-L-serine [lysosome]